EMBL GEMs Belliella baltica DSM 15883: Histidine metabolism
Organism: Belliella baltica DSM 15883
15 reactions and 17 genes.
The model file names no subsystems; reactions are grouped by the subsystem or pathway that their identifiers have in BiGG, VMH, KEGG or MetaCyc, so a group may be only a fragment of its pathway.

1. Allantoate amidinohydrolase  reversible, EC 3.5.3.4
   Allantoate + H2O <=> (-)-Ureidoglycolate + Urea  (cytosol)

2. Phosphoribosylpyrophosphate synthetase, EC 2.7.6.1
   ATP + Alpha-D-Ribose 5-phosphate <=> AMP + H+ + 5-Phospho-alpha-D-ribose 1-diphosphate  (cytosol)
   Genes: WP_014772520.1

3. ATP phosphoribosyltransferase, EC 2.4.2.17
   ATP + 5-Phospho-alpha-D-ribose 1-diphosphate => Diphosphate + 1-(5-Phosphoribosyl)-ATP  (cytosol)
   Genes: WP_014772749.1

4. Phosphoribosyl-ATP pyrophosphatase, EC 3.6.1.31
   H2O + 1-(5-Phosphoribosyl)-ATP => H+ + Diphosphate + 1-(5-Phosphoribosyl)-AMP  (cytosol)
   Genes: WP_014772748.1 or WP_014773837.1

5. Phosphoribosyl-AMP cyclohydrolase, EC 3.5.4.19
   H2O + 1-(5-Phosphoribosyl)-AMP => 1-(5-Phosphoribosyl)-5-[(5-phosphoribosylamino)methylideneamino]imidazole-4-carboxamide  (cytosol)
   Genes: WP_014772748.1 or WP_014773837.1

6. 1-(5-phosphoribosyl)-5-[(5-phosphoribosylamino)methylideneamino)imidazole-4-carboxamide isomerase, EC 5.3.1.16
   1-(5-Phosphoribosyl)-5-[(5-phosphoribosylamino)methylideneamino]imidazole-4-carboxamide <=> 5-[(5-phospho-1-deoxyribulos-1-ylamino)methylideneamino]-1-(5-phosphoribosyl)imidazole-4-carboxamide  (cytosol)
   Genes: WP_014773839.1

7. Imidazole-glycerol-3-phosphate synthase, EC 4.1.3.-
   L-Glutamine + 5-[(5-phospho-1-deoxyribulos-1-ylamino)methylideneamino]-1-(5-phosphoribosyl)imidazole-4-carboxamide => 5-Amino-1-(5-Phospho-D-ribosyl)imidazole-4-carboxamide + D-erythro-1-(Imidazol-4-yl)glycerol 3-phosphate + L-Glutamate + H+  (cytosol)
   Genes: WP_014773838.1 or (WP_014773838.1 and WP_014773840.1)

8. Imidazoleglycerol-phosphate dehydratase, EC 4.2.1.19
   D-erythro-1-(Imidazol-4-yl)glycerol 3-phosphate => H2O + 3-(Imidazol-4-yl)-2-oxopropyl phosphate  (cytosol)
   Genes: WP_014772746.1

9. Histidinol-phosphate transaminase, EC 2.6.1.9
   L-Glutamate + 3-(Imidazol-4-yl)-2-oxopropyl phosphate => 2-Oxoglutarate + L-Histidinol phosphate  (cytosol)
   Genes: WP_014772747.1 or WP_041779426.1

10. Histidinol-phosphatase, EC 3.1.3.15
   H2O + L-Histidinol phosphate => L-Histidinol + Phosphate  (cytosol)
   Genes: WP_014771814.1 or WP_014772746.1

11. Histidinol dehydrogenase, EC 1.1.1.23
   H2O + L-Histidinol + 2 NAD+ => 3 H+ + L-Histidine + 2 NADH  (cytosol)
   Genes: WP_014772748.1

12. Histidase r, EC 4.3.1.3
   L-Histidine => Ammonium + Urocanate  (cytosol)
   Genes: WP_014774020.1

13. Urocanase, EC 4.2.1.49
   H2O + Urocanate => 4-Imidazolone-5-propanoate  (cytosol)
   Genes: WP_014774036.1

14. Imidazolonepropionase, EC 3.5.2.7
   H2O + 4-Imidazolone-5-propanoate => H+ + N-Formimidoyl-L-glutamate  (cytosol)
   Genes: WP_014772955.1 or WP_014774035.1

15. Formimidoylglutamase, EC 3.5.3.8
   H+ + H2O + N-Formimidoyl-L-glutamate => L-Glutamate + Formamide  (cytosol)
   Genes: WP_014771225.1 or WP_014774040.1